Organism: Zea mays HP301
Source: MaizeGDB_E2P2_HP301 E2P2 pathway table (computationally predicted pathway/genome database)

Reaction steps:
1. H+ + pyruvate => acetaldehyde + CO2 (EC 4.1.1.1)
   enzyme: pyruvate decarboxylase, encoded by Zm00027ab013930, Zm00027ab069840, Zm00027ab179070, Zm00027ab300030, Zm00027ab308250, Zm00027ab336310, Zm00027ab341200, Zm00027ab356740
2. acetaldehyde + NADH + H+ <=> ethanol + NAD+ (EC 1.1.1.1)
   enzyme: alcohol dehydrogenase, encoded by Zm00027ab007270, Zm00027ab007280, Zm00027ab026680, Zm00027ab026700, Zm00027ab026710, Zm00027ab056890, Zm00027ab170680, Zm00027ab188120, Zm00027ab263180

Genes (17): Zm00027ab013930, Zm00027ab069840, Zm00027ab179070, Zm00027ab300030, Zm00027ab308250, Zm00027ab336310, Zm00027ab341200, Zm00027ab356740, Zm00027ab007270, Zm00027ab007280, Zm00027ab026680, Zm00027ab026700, Zm00027ab026710, Zm00027ab056890, Zm00027ab170680, Zm00027ab188120, Zm00027ab263180

Pathway name: pyruvate fermentation to ethanol II

Identifier: PWY-5486
Synonyms: pyruvic acid fermentation to ethanol II
Pathway class: Pyruvate Fermentation to Ethanol
Linked pathways: pyruvate -> chitin deacetylation
Evidence in the reference record: computational

Summary (from the reference record of this pathway):
Plants need to be able to survive under low oxygen conditions, for example, during flooding. In order to be able to maintain glycolysis under these conditions, they need to regenerate NAD+ through fermentation. There is evidence for the presence of the two enzymes required for the conversion of pyruvate to ethanol via an acetaldehyde intermediate in Arabidopsis [PMID 12857811]. In general, this is a common natural pathway that is also used for the generation of alcoholic beverages and breads. The enzyme pyruvate decarboxylase (PDC) catalyzes the key step of this pathway. This enzyme is common in higher plants and fungi, but is rare in prokaryotes, and completely absent in animals[PMID 9655927]. The only prokaryotes in which PDC activity has been confirmed (as of 2007) are Zymomonas mobilis, Sarcina ventriculi, Clostridium botulinum, Acetobacter species and Erwinia amylovora. While the pathway in mostly known for its occurence in yeast, it is also common in higher plants upon conditions of oxygen deprivation caused by flooding (see sucrose degradation II (sucrose synthase)). General Background This pathway describes a fermentation of pyruvate to ethanol, a common natural pathway that is also used for the generation of alcoholic beverages and breads. The enzyme ENZRXN-12106 (PDC) catalyzes the key step of this pathway. This enzyme is common in higher plants and fungi, but is rare in prokaryotes, and completely absent in animals [PMID 9655927]. The only prokaryotes in which PDC activity has been confirmed (as of 2007) are Zymomonas mobilis, Clostridium ventriculi, Clostridium botulinum, Acetobacter species and Erwinia amylovora. While the pathway in mostly known for its occurence in yeast, it is also common in higher plants upon conditions of oxygen deprivation caused by flooding (see sucrose degradation II (sucrose synthase)).
